EMBL GEMs Bartonella schoenbuchensis R1: Pyruvate metabolism
Organism: Bartonella schoenbuchensis R1
3 reactions.
The model file names no subsystems; reactions are grouped by the subsystem or pathway that their identifiers have in BiGG, VMH, KEGG or MetaCyc, so a group may be only a fragment of its pathway.

1. Acetyl-CoA synthetase, EC 6.2.1.1
   Acetate + ATP + Coenzyme A => Acetyl-CoA + AMP + Diphosphate  (cytosol)

2. Alcohol dehydrogenase (ethanol), EC 1.1.1.71
   Ethanol + Nicotinamide adenine dinucleotide <=> Acetaldehyde + H+ + Nicotinamide adenine dinucleotide - reduced  (cytosol)

3. Lactate racemase, EC 5.1.2.1
   L-Lactate <=> D-Lactate  (cytosol)